One subsystem of AGORA2 Neisseria flavescens NRL30031 H210, a genome-scale metabolic model of Neisseria flavescens NRL30031 H210, version 2.01: 10 reactions and 20 genes.
Reactions are grouped by the subsystem they have in other AGORA2 strains.

1. Carbamoyl-Phosphate Synthase (Glutamine-Hydrolysing), EC 6.3.5.5
   2 ATP + L-glutamine + H2O + Bicarbonate → 2 ADP + Carbamoyl phosphate + L-glutamate + 2 H+ + phosphate  (cytoplasm)
   Genes: 546264.5.691_4.peg or 546264.5.981_1.peg

2. aspartate carbamoyltransferase, EC 2.1.3.2
   L-aspartate + Carbamoyl phosphate → N-Carbamoyl-L-aspartate + H+ + phosphate  (cytoplasm)
   Genes: 546264.5.325_5.peg

3. Dihydroorotase, EC 3.5.2.3
   (S)-dihydroorotate + H2O ⇌ N-Carbamoyl-L-aspartate + H+  (cytoplasm)
   Genes: 546264.5.1868_6.peg

4. CTP Synthase (Glutamine), EC 6.3.4.2
   ATP + L-glutamine + H2O + UTP → ADP + CTP + L-glutamate + 2 H+ + phosphate  (cytoplasm)
   Genes: 546264.5.1875_19.peg

5. dihydoorotic acid dehydrogenase (quinone8), EC 1.3.5.2
   (S)-dihydroorotate + Ubiquinone-8 → Orotate + Ubiquinol-8  (cytoplasm)
   Genes: 546264.5.1792_7.peg

6. Orotidine-5-phosphate pyrophosphate phosphoribosyltransferase, EC 2.4.2.10
   Orotate + 5-Phospho-alpha-D-ribose 1-diphosphate → Orotidine 5-phosphate + Diphosphate  (cytoplasm)
   Genes: 546264.5.2173_13.peg

7. Orotidine-5-Phosphate Decarboxylase, EC 4.1.1.23
   H+ + Orotidine 5-phosphate → CO2 + UMP  (cytoplasm)
   Genes: 546264.5.441_14.peg

8. dihydroorotic acid (menaquinone-8), EC 1.3.5.2
   (S)-dihydroorotate + Menaquinone 8 → Menaquinol 8 + Orotate  (cytoplasm)
   Genes: 546264.5.1792_7.peg

9. Fumarate dependent DHORD, EC 1.3.98.1
   (S)-dihydroorotate + Fumarate → Orotate + Succinate  (cytoplasm)
   Genes: 546264.5.794_9.peg

10. yUMP synthetase, EC 4.2.1.70
   alpha-D-Ribose 5-phosphate + uracil ⇌ H2O + Pseudouridine 5-phosphate  (cytoplasm)
   Genes: (NEIFLAOT_RS02265 and (NEIFLAOT_RS01775 or NEIFLAOT_RS05560)) or (NEIFLAOT_RS05315 and unknown gene and (NEIFLAOT_RS06620 or NEIFLAOT_RS08200 or rluD [WP_003680806.1]) and NEIFLAOT_RS06240 and NEIFLAOT_RS01015 and (NEIFLAOT_RS02395 or FAH67_RS09175 [WP_003679658.1]))

Genes: 546264.5.325_5.peg, 546264.5.691_4.peg, 546264.5.981_1.peg, 546264.5.1875_19.peg, 546264.5.1792_7.peg, 546264.5.794_9.peg, 546264.5.1868_6.peg, 546264.5.441_14.peg, 546264.5.2173_13.peg, NEIFLAOT_RS02265, NEIFLAOT_RS01775, NEIFLAOT_RS05560, NEIFLAOT_RS05315, NEIFLAOT_RS06620, NEIFLAOT_RS08200, rluD, NEIFLAOT_RS06240, NEIFLAOT_RS01015, NEIFLAOT_RS02395, FAH67_RS09175

Subsystem: Pyrimidine synthesis